Organism: Streptomyces vietnamensis. Proteins placed by automatic annotation (unreviewed entries).

Sub-pathway: 5-aminolevulinate from L-glutamyl-tRNA(Glu)
Step 1 of 2: glutamyl-tRNA reductase (EC 1.2.1.70). Genes: hemA (SVTN_16555, A0A0B5IBS2)
  (S)-4-amino-5-oxopentanoate + tRNA(Glu) + NADP(+) = L-glutamyl-tRNA(Glu) + NADPH + H(+) [RHEA:12344]
Step 2 of 2: glutamate-1-semialdehyde 2,1-aminomutase (EC 5.4.3.8). Genes: hemL (SVTN_16420, A0A0B5HZE4), hemL (SVTN_27945, A0A0B5I0G7)
  (S)-4-amino-5-oxopentanoate = 5-aminolevulinate [RHEA:14265]

Sub-pathway: coproporphyrinogen-III from 5-aminolevulinate
Step 1 of 4: porphobilinogen synthase (EC 4.2.1.24). Genes: SVTN_16540 (A0A0B5HZG0), SVTN_27930 (A0A0B5ID99)
  2 5-aminolevulinate = porphobilinogen + 2 H2O + H(+) [RHEA:24064]
Step 4 of 4: uroporphyrinogen decarboxylase (EC 4.1.1.37). Genes: hemE (SVTN_29185, A0A0B5IDU4)
  uroporphyrinogen III + 4 H(+) = coproporphyrinogen III + 4 CO2 [RHEA:19865]

Pathway: protoporphyrin-IX biosynthesis (porphyrin-containing compound metabolism) in Streptomyces vietnamensis.
